Organism: Aquilegia oxysepala
Source: MapMan bin assignment (PLAZA 5.0)

Genes assigned to this bin (3):
- Aqoxy5G03954
- Aqoxy7G00370
- Aqoxy7G00872

MapMan bin: Cellular respiration > tricarboxylic acid cycle > mitochondrial NAD-dependent malic enzyme
Identifier: 2.3.9
Parent bin: Cellular respiration > tricarboxylic acid cycle
